GMP biosynthesis in Sulfitobacter guttiformis

Class: Purine metabolism. Proteins placed by automatic annotation (unreviewed entries).

Sub-pathway: GMP from XMP (L-Gln route)
Step 1 of 1: GMP synthase (glutamine-hydrolyzing) (EC 6.3.5.2). Genes: guaA (C8N30_3025, A0A420DI57)
  XMP + L-glutamine + ATP + H2O = GMP + L-glutamate + AMP + diphosphate + 2 H(+) [RHEA:11680]
